# RNA degradation - Paenibacillus beijingensis
KEGG pathway pbj03018
Organism: Paenibacillus beijingensis (Prokaryotes > Bacteria > Bacilli > Paenibacillus)
The steps and any description are KEGG's general ones. This genome's genes are matched to them by orthology.
Class: Genetic Information Processing > Folding, sorting and degradation

Genes:
  eno (VN24_11215): enolase [K01689; EC 4.2.1.11]
  VN24_21100: polynucleotide phosphorylase [K00962; EC 2.7.7.8]
  VN24_06515: DEAD/DEAH box helicase [K11927; EC 5.6.2.7]
  VN24_11230: ribonuclease R [K12573; EC 3.1.13.1]
  VN24_00310: hypothetical protein [K05592; EC 5.6.2.7]
  VN24_00450: DEAD/DEAH box helicase [K05592; EC 5.6.2.7]
  VN24_13010: hypothetical protein [K03654; EC 5.6.2.4]
  VN24_17365: ATP-dependent DNA helicase [K03654; EC 5.6.2.4]
  VN24_21245: ribonuclease [K18682; EC 3.1.-.-]
  VN24_21155: ribonuclease J [K12574; EC 3.1.-.-]
  VN24_00485: 6-phosphofructokinase [K00850; EC 2.7.1.11]
  dnaK (VN24_19170): molecular chaperone DnaK [K04043]
  groEL (VN24_03950): molecular chaperone GroEL [K04077; EC 5.6.1.7]
  VN24_24235: RNA-binding protein Hfq [K03666]
  VN24_17340: polyphosphate kinase [K00937; EC 2.7.4.1]
